IMP biosynthesis via de novo pathway in Nitrogeniibacter mangrovi

Class: Purine metabolism. Proteins placed by automatic annotation (unreviewed entries).

Sub-pathway: IMP from 5-formamido-1-(5-phospho-D-ribosyl)imidazole-4-carboxamide
Step 1 of 1: IMP cyclohydrolase (EC 3.5.4.10); phosphoribosylaminoimidazolecarboxamide formyltransferase (EC 2.1.2.3). Genes: purH (G3580_05500, A0A6C1B0L8)
  IMP + H2O = 5-formamido-1-(5-phospho-D-ribosyl)imidazole-4-carboxamide [RHEA:18445]
  (6R)-10-formyltetrahydrofolate + 5-amino-1-(5-phospho-beta-D-ribosyl)imidazole-4-carboxamide = 5-formamido-1-(5-phospho-D-ribosyl)imidazole-4-carboxamide + (6S)-5,6,7,8-tetrahydrofolate [RHEA:22192]

Sub-pathway: N(1)-(5-phospho-D-ribosyl)glycinamide from 5-phospho-alpha-D-ribose 1-diphosphate
Step 1 of 2: amidophosphoribosyltransferase (EC 2.4.2.14). Genes: purF (G3580_11350, A0A6C1B585)
  5-phospho-beta-D-ribosylamine + L-glutamate + diphosphate = 5-phospho-alpha-D-ribose 1-diphosphate + L-glutamine + H2O [RHEA:14905]
Step 2 of 2: phosphoribosylamine--glycine ligase (EC 6.3.4.13). Genes: purD (G3580_05495, A0A6C1B2N0)
  5-phospho-beta-D-ribosylamine + glycine + ATP = N(1)-(5-phospho-beta-D-ribosyl)glycinamide + ADP + phosphate + H(+) [RHEA:17453]

Sub-pathway: N(2)-formyl-N(1)-(5-phospho-D-ribosyl)glycinamide from N(1)-(5-phospho-D-ribosyl)glycinamide (10-formyl THF route)
Step 1 of 1: phosphoribosylglycinamide formyltransferase 1 (EC 2.1.2.2). Genes: purN (G3580_11990, A0A6C1B3Q8)
  N(1)-(5-phospho-beta-D-ribosyl)glycinamide + (6R)-10-formyltetrahydrofolate = N(2)-formyl-N(1)-(5-phospho-beta-D-ribosyl)glycinamide + (6S)-5,6,7,8-tetrahydrofolate + H(+) [RHEA:15053]

Sub-pathway: N(2)-formyl-N(1)-(5-phospho-D-ribosyl)glycinamide from N(1)-(5-phospho-D-ribosyl)glycinamide (formate route)
Step 1 of 1: phosphoribosylglycinamide formyltransferase 2 (EC 6.3.1.21). Genes: purT (G3580_12410, A0A6C1B7S8)
  N(1)-(5-phospho-beta-D-ribosyl)glycinamide + formate + ATP = N(2)-formyl-N(1)-(5-phospho-beta-D-ribosyl)glycinamide + ADP + phosphate + H(+) [RHEA:24829]

Sub-pathway: 5-amino-1-(5-phospho-D-ribosyl)imidazole from N(2)-formyl-N(1)-(5-phospho-D-ribosyl)glycinamide
Step 1 of 2: phosphoribosylformylglycinamidine synthase (EC 6.3.5.3). Genes: purL (G3580_09600, A0A6C1B6F6)
  N(2)-formyl-N(1)-(5-phospho-beta-D-ribosyl)glycinamide + L-glutamine + ATP + H2O = 2-formamido-N(1)-(5-O-phospho-beta-D-ribosyl)acetamidine + L-glutamate + ADP + phosphate + H(+) [RHEA:17129]
Step 2 of 2: phosphoribosylformylglycinamidine cyclo-ligase (EC 6.3.3.1). Genes: purM (G3580_12900, A0A6C1B5X6)
  2-formamido-N(1)-(5-O-phospho-beta-D-ribosyl)acetamidine + ATP = 5-amino-1-(5-phospho-beta-D-ribosyl)imidazole + ADP + phosphate + H(+) [RHEA:23032]

Sub-pathway: 5-amino-1-(5-phospho-D-ribosyl)imidazole-4-carboxylate from 5-amino-1-(5-phospho-D-ribosyl)imidazole (N5-CAIR route)
Step 1 of 2: 5-(carboxyamino)imidazole ribonucleotide synthase (EC 6.3.4.18). Genes: purK (G3580_13740, A0A6C1B4I2)
  5-amino-1-(5-phospho-beta-D-ribosyl)imidazole + hydrogencarbonate + ATP = 5-carboxyamino-1-(5-phospho-D-ribosyl)imidazole + ADP + phosphate + 2 H(+) [RHEA:19317]
Step 2 of 2: 5-(carboxyamino)imidazole ribonucleotide mutase (EC 5.4.99.18). Genes: purE (G3580_13745, A0A6C1B583)
  5-carboxyamino-1-(5-phospho-D-ribosyl)imidazole + H(+) = 5-amino-1-(5-phospho-D-ribosyl)imidazole-4-carboxylate [RHEA:13193]

Sub-pathway: 5-amino-1-(5-phospho-D-ribosyl)imidazole-4-carboxamide from 5-amino-1-(5-phospho-D-ribosyl)imidazole-4-carboxylate
Step 1 of 2: phosphoribosylaminoimidazolesuccinocarboxamide synthase (EC 6.3.2.6). Genes: purC (G3580_05595, A0A6C1B0N2)
  5-amino-1-(5-phospho-D-ribosyl)imidazole-4-carboxylate + L-aspartate + ATP = (2S)-2-[5-amino-1-(5-phospho-beta-D-ribosyl)imidazole-4-carboxamido]succinate + ADP + phosphate + 2 H(+) [RHEA:22628]
Step 2 of 2: adenylosuccinate lyase (EC 4.3.2.2). Genes: purB (G3580_14675, A0A6C1B4X1)
  N(6)-(1,2-dicarboxyethyl)-AMP = fumarate + AMP [RHEA:16853]
  (2S)-2-[5-amino-1-(5-phospho-beta-D-ribosyl)imidazole-4-carboxamido]succinate = 5-amino-1-(5-phospho-beta-D-ribosyl)imidazole-4-carboxamide + fumarate [RHEA:23920]

Sub-pathway: formate from 10-formyl-5,6,7,8-tetrahydrofolate
Step 1 of 1: formyltetrahydrofolate deformylase (EC 3.5.1.10). Genes: purU (G3580_05335, A0A6C1B2J8), purU (G3580_18390, A0A6C1BAJ8)
  (6R)-10-formyltetrahydrofolate + H2O = (6S)-5,6,7,8-tetrahydrofolate + formate + H(+) [RHEA:19833]
